Flp/Tad pili in Deinococcus radiodurans R1 ATCC 13939 DSM 20539

Genome GCF_000008565.1 (Deinococcota); 1 of 12 orthologous groups present.

- TadD, Flp/Tad pilus assembly pilotin TadD, contains TPR repeats (COG5010): DR_RS09680 (WP_034350047.1, 407 aa)
Not found in this genome: CpaA (COG4960), CpaB (COG3745), CpaC (COG4964), CpaE (COG4963), CpaF (COG4962), Flp (COG3847), RcpB (COG6008), TadB (COG4965), TadC (COG2064), TadE (COG4961), TadF (COG6007)
